# Protein biosynthesis > ribosome biogenesis > large ribosomal subunit (LSU) > LSU proteome > component RPL17

Organism: Schrenkiella parvula
Source: MapMan bin assignment (PLAZA 5.0)

Genes assigned to this bin (3):
- Sp2g25270
- Sp5g22400
- Sp1g23640

Identifier: 17.1.2.1.17
Parent bin: Protein biosynthesis > ribosome biogenesis > large ribosomal subunit (LSU) > LSU proteome
